Malonyl-CoA biosynthesis in Crassostrea virginica

Class: Lipid metabolism. Proteins placed by automatic annotation (unreviewed entries).

Sub-pathway: malonyl-CoA from acetyl-CoA
Step 1 of 1: biotin carboxylase (EC 6.3.4.14); acetyl-CoA carboxylase (EC 6.4.1.2). Genes: LOC111099995 (A0A8B8A714), LOC111100523 (A0A8B8A9Q3)
  N(6)-biotinyl-L-lysyl-[protein] + hydrogencarbonate + ATP = N(6)-carboxybiotinyl-L-lysyl-[protein] + ADP + phosphate + H(+) [RHEA:13501]
  hydrogencarbonate + acetyl-CoA + ATP = malonyl-CoA + ADP + phosphate + H(+) [RHEA:11308]
